# Bradyrhizobium sp. SG09

Carbohydrate-active enzymes of this genome, by CAZy family (locus or protein name [GenBank protein]).
Taxonomy ID: 2599805
Lineage: cellular organisms; Bacteria; Pseudomonadati; Pseudomonadota; Alphaproteobacteria; Hyphomicrobiales; Nitrobacteraceae; Bradyrhizobium; unclassified Bradyrhizobium
Glycoside Hydrolases (GH) in 49 proteins; GlycosylTransferases (GT) in 65 proteins; Carbohydrate Esterases (CE) in 7 proteins; Carbohydrate-Binding Modules (CBM) in 5 proteins

GH1
  SG09_33730 [BBO04023.1]
  SG09_19450 (BgL) [BBO02595.1]
GH3
  SG09_58370 [BBO06487.1]
  SG09_20890 [BBO02739.1]
GH5
  SG09_04460 [BBO01096.1]
  SG09_09190 [BBO01569.1]
GH10
  SG09_71700 (XynA) [BBO07820.1]
GH12
  SG09_74220 [BBO08072.1]
  SG09_77860 [BBO08436.1]
GH13
  SG09_28510 [BBO03501.1]
  SG09_28520 [BBO03502.1]
  SG09_28470 [BBO03497.1]
  SG09_07630 [BBO01413.1]
  SG09_07640 [BBO01414.1]
GH15
  SG09_28540 [BBO03504.1]
  SG09_13900 [BBO02040.1]
GH16
  SG09_19440 [BBO02594.1]
GH17
  SG09_57440 (NdvC) [BBO06394.1]
GH17+GT2
  SG09_57460 (NdvB) (fragment) [BBO06396.1]
GH19
  SG09_25160 [BBO03166.1]
GH23
  SG09_58540 [BBO06504.1]
  SG09_36010 [BBO04251.1]
  SG09_61670 [BBO06817.1]
  SG09_29590 [BBO03609.1]
  SG09_62250 [BBO06875.1]
  SG09_39840 [BBO04634.1]
  SG09_65500 [BBO07200.1]
  SG09_16080 (fragment) [BBO02258.1]
GH28
  SG09_74020 [BBO08052.1]
GH39
  SG09_35940 [BBO04244.1]
GH77
  SG09_28530 [BBO03503.1]
GH88
  SG09_75580 [BBO08208.1]
GH102
  SG09_10090 [BBO01659.1]
GH103
  SG09_36630 [BBO04313.1]
  SG09_58090 [BBO06459.1]
  SG09_29290 [BBO03579.1]
  SG09_54430 [BBO06093.1]
  SG09_23520 [BBO03002.1]
  SG09_49640 [BBO05614.1]
  SG09_00450 [BBO00695.1]
GH172
  SG09_49610 [BBO05611.1]
GH176
  SG09_40310 [BBO04681.1]
GH186
  SG09_13880 (OpgG) [BBO02038.1]
GHnc
  SG09_71660 [BBO07816.1]
  SG09_27880 [BBO03438.1]
  SG09_35910 [BBO04241.1]
GT2
  SG09_66240 [BBO07274.1]
  SG09_21240 (ExoU) [BBO02774.1]
  SG09_64830 [BBO07133.1]
  SG09_21660 [BBO02816.1]
  SG09_55170 [BBO06167.1]
  SG09_29060 [BBO03556.1]
  SG09_35390 [BBO04189.1]
  SG09_36640 [BBO04314.1]
  SG09_66710 [BBO07321.1]
  SG09_47720 [BBO05422.1]
  SG09_25330 [BBO03183.1]
  SG09_47590 [BBO05409.1]
  SG09_21230 (ExoM) [BBO02773.1]
  SG09_06870 [BBO01337.1]
  SG09_13870 (OpgH) [BBO02037.1]
  SG09_06860 [BBO01336.1]
GT4
  SG09_60830 [BBO06733.1]
  SG09_70510 [BBO07701.1]
  SG09_35960 [BBO04246.1]
  SG09_69640 (LpcC) [BBO07614.1]
  SG09_29780 [BBO03628.1]
  SG09_70570 (fragment) [BBO07707.1]
  SG09_35300 [BBO04180.1]
  SG09_35430 [BBO04193.1]
  SG09_35290 (fragment) [BBO04179.1]
  SG09_54350 [BBO06085.1]
  SG09_35930 [BBO04243.1]
  SG09_35870 [BBO04237.1]
  SG09_40290 [BBO04679.1]
  SG09_69360 [BBO07586.1]
  SG09_35460 [BBO04196.1]
  SG09_35950 [BBO04245.1]
  SG09_46110 [BBO05261.1]
  SG09_13820 [BBO02032.1]
GT5
  SG09_31430 (Glga2) [BBO03793.1]
  SG09_40570 (Glga1) [BBO04707.1]
GT9
  SG09_69630 (RfaF) [BBO07613.1]
GT19
  SG09_59470 (LpxB) [BBO06597.1]
GT20
  SG09_74520 (fragment) [BBO08102.1]
  SG09_13350 (OtsA) [BBO01985.1]
GT23
  SG09_73750 (fragment) [BBO08025.1]
GT26
  SG09_47600 [BBO05410.1]
  SG09_21200 (ExoT) [BBO02770.1]
GT28
  SG09_30110 (MurG) [BBO03661.1]
GT30
  SG09_21780 (KdtA) [BBO02828.1]
GT32
  SG09_11550 [BBO01805.1]
GT35
  SG09_18340 (GlgP) (fragment) [BBO02484.1]
GT39
  SG09_36300 [BBO04280.1]
GT41
  SG09_55290 [BBO06179.1]
  SG09_66560 [BBO07306.1]
  SG09_55280 [BBO06178.1]
  SG09_55270 [BBO06177.1]
GT51
  SG09_43990 [BBO05049.1]
  SG09_55140 [BBO06164.1]
  SG09_53760 (MrcA) [BBO06026.1]
  SG09_07180 (MtgA) [BBO01368.1]
  SG09_07540 (PbpC) [BBO01404.1]
GT119
  SG09_30100 (FtsW) [BBO03660.1]
GT121
  SG09_69600 [BBO07610.1]
  SG09_29940 [BBO03644.1]
GTnc
  SG09_37350 [BBO04385.1]
  SG09_69580 (fragment) [BBO07608.1]
  SG09_47610 (WecB) [BBO05411.1]
  SG09_47690 [BBO05419.1]
CE4
  SG09_62560 [BBO06906.1]
  SG09_62570 [BBO06907.1]
  SG09_33880 [BBO04038.1]
  SG09_52380 [BBO05888.1]
  SG09_10860 [BBO01736.1]
CE8
  SG09_74010 [BBO08051.1]
CE11
  SG09_30180 (LpxC) [BBO03668.1]
CBM48+GH13
  SG09_28490 (GlgX) [BBO03499.1]
  SG09_28500 (GlgB) [BBO03500.1]
  SG09_28480 (fragment) [BBO03498.1]
CBM50
  SG09_12860 [BBO01936.1]
CBM50+CBM50
  SG09_58250 [BBO06475.1]